Pentose phosphate pathway in Gallibacterium anatis UMN179

Genome GCF_000209675.1 (Gammaproteobacteria); 8 of 8 orthologous groups present.

- Zwf, Glucose-6-phosphate dehydrogenase (COG0364; EC 1.1.1.49): UMN179_RS08345 (WP_013746439.1, 499 aa)
  D-glucose 6-phosphate + NADP(+) = 6-phospho-D-glucono-1,5-lactone + NADPH + H(+)
- Pgl, 6-phosphogluconolactonase (COG0363; EC 3.1.1.31): UMN179_RS03960 (WP_013745604.1, 270 aa), UMN179_RS08340 (WP_013746438.1, 239 aa)
  6-phospho-D-glucono-1,5-lactone + H2O = 6-phospho-D-gluconate + H(+)
- Gnd, 6-phosphogluconate dehydrogenase (COG0362; EC 1.1.1.44): UMN179_RS08325 (WP_013746435.1, 484 aa)
  6-phospho-D-gluconate + NADP(+) = D-ribulose 5-phosphate + CO2 + NADPH
- Rpe, Ribulose-5-phosphate 3-epimerase (COG0036; EC 5.1.3.1): UMN179_RS05675 (WP_013745929.1, 225 aa), UMN179_RS08460 (WP_013746462.1, 224 aa)
  D-ribulose 5-phosphate = D-xylulose 5-phosphate
- RpiA, Ribose 5-phosphate isomerase A (COG0120; EC 5.3.1.6): UMN179_RS06550 (WP_013746091.1, 219 aa)
  aldehydo-D-ribose 5-phosphate = D-ribulose 5-phosphate
- RpiB, Ribose 5-phosphate isomerase B (COG0698; EC 5.3.1.6): UMN179_RS05685 (WP_013745931.1, 149 aa)
  aldehydo-D-ribose 5-phosphate = D-ribulose 5-phosphate
- TktA, Transketolase (COG0021; EC 2.2.1.1): UMN179_RS09150 (WP_013746600.1, 664 aa)
  D-sedoheptulose 7-phosphate + D-glyceraldehyde 3-phosphate = aldehydo-D-ribose 5-phosphate + D-xylulose 5-phosphate
- TalB, Transaldolase (COG0176; EC 2.2.1.2): UMN179_RS07855 (WP_013746336.1, 220 aa), UMN179_RS09670 (WP_013746700.1, 316 aa)
  D-sedoheptulose 7-phosphate + D-glyceraldehyde 3-phosphate = D-erythrose 4-phosphate + beta-D-fructose 6-phosphate
